Organism: Selaginella moellendorffii
Source: MapMan bin assignment (PLAZA 5.0)

Genes assigned to this bin (4):
SMO119G0369, SMO143G0312, SMO163G0046, SMO351G0378

MapMan bin: Amino acid metabolism > biosynthesis > shikimate family > tryptophan > indole-3-glycerol phosphate synthase
Identifier: 4.1.5.3.4
Parent bin: Amino acid metabolism > biosynthesis > shikimate family > tryptophan
